Pathway: Caprolactam degradation - Sphingomonas cannabina
KEGG pathway scab00930
Organism: Sphingomonas cannabina (Prokaryotes > Bacteria > Alphaproteobacteria > Sphingomonas)
Derived from the reference map by orthology, which does not show that the pathway is active here.
Class: Metabolism > Xenobiotics biodegradation and metabolism

Reactions:
  epsilon-Caprolactone => 6-Hydroxyhexanoic acid. epsilon-Caprolactone + H2O <=> 6-Hydroxyhexanoic acid (R03751, EC 3.1.1.17). Catalysed by gluconolactonase: LZK98_13890.
  Adipyl-CoA => 5-Carboxy-2-pentenoyl-CoA. Adipyl-CoA + FAD <=> 5-Carboxy-2-pentenoyl-CoA + FADH2 (R06943, EC 1.3.99.-). Catalysed by acyl-CoA dehydrogenase: LZK98_19005.
  5-Carboxy-2-pentenoyl-CoA => (3S)-3-Hydroxyadipyl-CoA. 5-Carboxy-2-pentenoyl-CoA + H2O <=> (3S)-3-Hydroxyadipyl-CoA (R06942, EC 4.2.1.17). Catalysed by enoyl-CoA hydratase: LZK98_18360.
  Cyclohexyl isocyanide => N-Cyclohexylformamide. N-Cyclohexylformamide <=> Cyclohexyl isocyanide + H2O (R05771, EC 4.2.1.103). Catalysed by cyclohexyl-isocyanide hydratase: LZK98_02695.
